Peptidoglycan biosynthesis in Cupriavidus necator H16

Class: Cell wall biogenesis. Proteins placed by automatic annotation (unreviewed entries).

Member: UDP-N-acetylmuramate dehydrogenase (EC 1.3.1.98). Genes: murB (H16_A3061, Q0K785)
  UDP-N-acetyl-alpha-D-muramate + NADP(+) = UDP-N-acetyl-3-O-(1-carboxyvinyl)-alpha-D-glucosamine + NADPH + H(+) [RHEA:12248]
Member: glutamate racemase (EC 5.1.1.3). Genes: murI (H16_A2529, Q0K8Q5)
  L-glutamate = D-glutamate [RHEA:12813]
Member: UDP-N-acetylmuramoyl-L-alanine--D-glutamate ligase (EC 6.3.2.9). Genes: murD (H16_A3275, Q0K6M2)
  UDP-N-acetyl-alpha-D-muramoyl-L-alanine + D-glutamate + ATP = UDP-N-acetyl-alpha-D-muramoyl-L-alanyl-D-glutamate + ADP + phosphate + H(+) [RHEA:16429]
Member: UDP-N-acetylmuramoyl-L-alanyl-D-glutamate--2,6-diaminopimelate ligase (EC 6.3.2.13). Genes: murE (H16_A3278, Q0K6L9)
  UDP-N-acetyl-alpha-D-muramoyl-L-alanyl-D-glutamate + meso-2,6-diaminopimelate + ATP = UDP-N-acetyl-alpha-D-muramoyl-L-alanyl-gamma-D-glutamyl-meso-2,6-diaminopimelate + ADP + phosphate + H(+) [RHEA:23676]
Member: peptidoglycan glycosyltransferase (EC 2.4.99.28). Genes: H16_B2507 (Q0JY85), H16_B2148 (Q0JZ94), H16_B2027 (Q0JZL5), H16_B1965 (Q0JZS7), pbpC (H16_A3674, Q0K5J0), H16_A3441 (Q0K662), ftsW (H16_A3274, Q0K6M3), mtgA (H16_A3160, Q0K6Y6), rodA (H16_A0117, Q0KFF2)
  [GlcNAc-(1->4)-Mur2Ac(oyl-L-Ala-gamma-D-Glu-L-Lys-D-Ala-D-Ala)](n)-di-trans,octa-cis-undecaprenyl diphosphate + beta-D-GlcNAc-(1->4)-Mur2Ac(oyl-L-Ala-gamma-D-Glu-L-Lys-D-Ala-D-Ala)-di-trans,octa-cis-undecaprenyl diphosphate = [GlcNAc-(1->4)-Mur2Ac(oyl-L-Ala-gamma-D-Glu-L-Lys-D-Ala-D-Ala)](n+1)-di-trans,octa-cis-undecaprenyl diphosphate + di-trans,octa-cis-undecaprenyl diphosphate + H(+) [RHEA:23708]
Member: UDP-N-acetylmuramoyl-tripeptide--D-alanyl-D-alanine ligase (EC 6.3.2.10). Genes: murF (H16_A3277, Q0K6M0)
  D-alanyl-D-alanine + UDP-N-acetyl-alpha-D-muramoyl-L-alanyl-gamma-D-glutamyl-meso-2,6-diaminopimelate + ATP = UDP-N-acetyl-alpha-D-muramoyl-L-alanyl-gamma-D-glutamyl-meso-2,6-diaminopimeloyl-D-alanyl-D-alanine + ADP + phosphate + H(+) [RHEA:28374]
Other members. Genes: ftsI1 (H16_A3279, Q0K6L8), murJ (H16_A3066, Q0K780), H16_A0537 (Q0KE84), dac (H16_A0302, Q0KEW8), ftsI2 (H16_A0116, Q0KFF3)
